7,8-dihydroneopterin triphosphate biosynthesis in Paenibacillus borealis

Class: Cofactor biosynthesis. Proteins placed by automatic annotation (unreviewed entries).

Sub-pathway: 7,8-dihydroneopterin triphosphate from GTP
Step 1 of 1: GTP cyclohydrolase I (EC 3.5.4.16). Genes: folE (PBOR_03175, A0A089L7M5)
  GTP + H2O = 7,8-dihydroneopterin 3'-triphosphate + formate + H(+) [RHEA:17473]
